Carotenoid biosynthesis in Cellulomonas septica
Subsystem of 285080.3 (emmamglass/ProbioticsAndWomensHealth), a genome-scale metabolic model of Cellulomonas septica. It holds 5 reactions and 3 genes.
The model file names no subsystems; reactions are grouped by the subsystem or pathway that their identifiers have in BiGG, VMH, KEGG or MetaCyc, so a group may be only a fragment of its pathway.
Identifiers like sesp:BN6_45900 are KEGG genes, often of other species, which seem to stand in for this genome's matching genes.

1. Zeaxanthin Glucosyltransferase (rxn37127_c), EC 2.4.1.276
   Zeaxanthin + 2 UDP-glucose <=> Zeaxanthin diglucoside + 2 UDP  (cytosol)
   Genes: sesp:BN6_45900

2. Lycopene Beta-Cyclase (rxn26505_c), EC 5.5.1.19
   Lycopene => gamma-Carotene  (cytosol)
   Genes: cmh:VO01_14855

3. Prephytoene-Diphosphate Synthase (rxn27520_c), EC 2.5.1.32, 2.5.1.99
   2 Geranylgeranyl diphosphate => PPi + H+ + Prephytoene diphosphate  (cytosol)
   Genes: celh:GXP71_19960

4. Prephytoene-Diphosphate Synthase (rxn28890_c), EC 2.5.1.32
   Prephytoene diphosphate <=> 15-cis-Phytoene + PPi + H+  (cytosol)
   Genes: celh:GXP71_19960

5. PSase (rxn28382_c), EC 2.5.1.32
   Prephytoene diphosphate <=> Phytoene + PPi + H+  (cytosol)
   Genes: celh:GXP71_19960

Genes: sesp:BN6_45900, cmh:VO01_14855, celh:GXP71_19960